A KEGG organism pathway
Organism: Ectopseudomonas oleovorans (Prokaryotes > Bacteria > other Gammaproteobacteria > Ectopseudomonas)
Genes are placed on KEGG's reference pathway by orthology. The organism may not use every step.

Reactions
- Palmitoyl-CoA => Hexadecanoic acid. Palmitoyl-CoA + H2O <=> CoA + Hexadecanoic acid (R01274, EC 3.1.2.2, 3.1.2.20, 3.1.2.-). Catalysed by acyl-CoA thioesterase I: tesA (BN5_2160); acyl-CoA thioesterase II: tesB (BN5_0811); acyl-CoA thioesterase: yciA (BN5_0055).
- Stearoyl-CoA => Oleoyl-CoA. Stearoyl-CoA + 2 Ferrocytochrome b5 + Oxygen + 2 H+ <=> Oleoyl-CoA + 2 Ferricytochrome b5 + 2 H2O (R02222, EC 1.14.19.1). Catalysed by stearoyl-CoA desaturase (Delta-9 desaturase): BN5_4154.
- Links Stearoyl-CoA and Oleoyl-CoA. Stearoyl-CoA + NADPH + H+ + Oxygen <=> Oleoyl-CoA + NADP+ + 2 H2O (R12048, EC 1.14.19.-). Catalysed by stearoyl-CoA 9-desaturase NADPH oxidoreductase: BN5_0556.
- Palmitoyl-CoA => Palmitoleoyl-CoA. Palmitoyl-CoA + 2 Ferrocytochrome b5 + Oxygen + 2 H+ <=> Palmitoleoyl-CoA + 2 Ferricytochrome b5 + 2 H2O (R12173, EC 1.14.19.1). Catalysed by stearoyl-CoA desaturase (Delta-9 desaturase): BN5_4154.

The pathway described above: Biosynthesis of unsaturated fatty acids - Ectopseudomonas oleovorans
KEGG pathway ppse01040
Class: Metabolism > Lipid metabolism
